# Glycerolipid metabolism - Latilactobacillus sakei subsp. sakei
KEGG pathway lsa00561
Organism: Latilactobacillus sakei subsp. sakei (Prokaryotes > Bacteria > Bacilli > Latilactobacillus)
Projected from a reference pathway through KEGG orthologs, so not all of it need apply to this organism.
Class: Metabolism > Lipid metabolism

Reactions:
  1-Acyl-sn-glycerol 3-phosphate => Phosphatidate. Phosphatidate + CoA <=> 1-Acyl-sn-glycerol 3-phosphate + Acyl-CoA (R02241, EC 2.3.1.51). Catalysed by 1-acyl-sn-glycerol-3-phosphate acyltransferase: plsC (LCA_1268).
  Glycerol => sn-Glycerol 3-phosphate. ATP + Glycerol <=> ADP + sn-Glycerol 3-phosphate (R00847, EC 2.7.1.30). Catalysed by glycerol kinase: glpK (LCA_0649).
  Acyl phosphate + sn-Glycerol 3-phosphate => 1-Acyl-sn-glycerol 3-phosphate. Acyl phosphate + sn-Glycerol 3-phosphate <=> 1-Acyl-sn-glycerol 3-phosphate + Orthophosphate (R12241, EC 2.3.1.275). Catalysed by acyl phosphate:glycerol-3-phosphate acyltransferase: LCA_0977.
  1,2-Diacyl-sn-glycerol => Phosphatidate. ATP + 1,2-Diacyl-sn-glycerol <=> ADP + Phosphatidate (R02240, EC 2.7.1.107). Catalysed by diacylglycerol kinase (ATP): LCA_1545.
  Diglucosyldiacylglycerol => Glycerophosphoglycoglycerolipid. Phosphatidylglycerol + Diglucosyldiacylglycerol <=> 1,2-Diacyl-sn-glycerol + Glycerophosphoglycoglycerolipid (R05081, EC 2.7.8.20). Catalysed by lipoteichoic acid synthase: LCA_0465, LCA_1207.
  Digalactosyl-diacylglycerol => 1,2-Diacyl-3-beta-D-galactosyl-sn-glycerol. Digalactosyl-diacylglycerol + H2O <=> 1,2-Diacyl-3-beta-D-galactosyl-sn-glycerol + D-Galactose (R04470, EC 3.2.1.22). Catalysed by alpha-galactosidase: melA (LCA_1795).
  1,2-Diacyl-sn-glycerol => 1,2-Diacyl-3-alpha-D-glucosyl-sn-glycerol. UDP-glucose + 1,2-Diacyl-sn-glycerol <=> UDP + 1,2-Diacyl-3-alpha-D-glucosyl-sn-glycerol (R10850, EC 2.4.1.337). Catalysed by 1,2-diacylglycerol 3-alpha-glucosyltransferase: LCA_0461.
  1,2-Diacyl-3-alpha-D-glucosyl-sn-glycerol => alpha-Kojibiosyldiacylglycerol. UDP-glucose + 1,2-Diacyl-3-alpha-D-glucosyl-sn-glycerol <=> UDP + alpha-Kojibiosyldiacylglycerol (R05164, EC 2.4.1.208). Catalysed by 1,2-diacylglycerol-3-alpha-glucose alpha-1,2-glucosyltransferase: LCA_1206.
  alpha-Kojibiosyldiacylglycerol => Glycerophosphoglycoglycerolipid. Phosphatidylglycerol + alpha-Kojibiosyldiacylglycerol <=> 1,2-Diacyl-sn-glycerol + Glycerophosphoglycoglycerolipid (R10849, EC 2.7.8.20). Catalysed by lipoteichoic acid synthase: LCA_0465, LCA_1207.
  D-Glycerate => 2-Phospho-D-glycerate. D-Glycerate + ATP <=> 2-Phospho-D-glycerate + ADP (R08572, EC 2.7.1.165). Catalysed by glycerate 2-kinase: LCA_0712.
  3-Hydroxypropanal => Propane-1,3-diol. Propane-1,3-diol + NAD+ <=> 3-Hydroxypropanal + NADH + H+ (R03119, EC 1.1.1.202). Catalysed by 1,3-propanediol dehydrogenase: dhaT (LCA_0122).
  Acyl-[acyl-carrier protein] => Acyl phosphate. Acyl-[acyl-carrier protein] + Orthophosphate <=> Acyl phosphate + Acyl-carrier protein (R12240, EC 2.3.1.274). Catalysed by phosphate acyltransferase: plsX (LCA_0700).
